Organism: Candidatus Planktophila vernalis. Proteins placed by automatic annotation (unreviewed entries).

Sub-pathway: betaine aldehyde from choline (cytochrome c reductase route)
Step 1 of 1: choline dehydrogenase (EC 1.1.99.1). Genes: A7sIIA15_04885 (A0A249KTU3)
  choline + A = betaine aldehyde + AH2 [RHEA:17433]

Pathway: betaine biosynthesis via choline pathway (amine and polyamine biosynthesis) in Candidatus Planktophila vernalis.
